A KEGG organism pathway
Organism: Ursus maritimus (polar bear) (Eukaryotes > Animals > Mammals > Carnivora)
Derived from the reference map by orthology, which does not show that the pathway is active here.

[Reactions]
  Phenylacetyl-CoA => Phenylacetylglycine. Phenylacetyl-CoA + Glycine <=> Phenylacetylglycine + CoA (R05841, EC 2.3.1.192). Catalysed by glycine N-phenylacetyltransferase: 103666138.
  Phenylpyruvate <=> L-Phenylalanine. L-Phenylalanine + 2-Oxoglutarate <=> Phenylpyruvate + L-Glutamate (R00694, EC 2.6.1.1, 2.6.1.5). Catalysed by tyrosine aminotransferase: TAT (103673588); aspartate aminotransferase, cytoplasmic: GOT1L1 (103659119), GOT1 (103675855); aspartate aminotransferase, mitochondrial: GOT2 (103673742).
  Phenylpyruvate => 2-Hydroxyphenylacetate. Phenylpyruvate + Oxygen <=> 2-Hydroxyphenylacetate + CO2 (R01372, EC 1.13.11.27). Catalysed by 4-hydroxyphenylpyruvate dioxygenase: HPD (103661159).
  Phenylacetaldehyde <=> Phenylacetic acid. Phenylacetaldehyde + NAD+ + H2O <=> Phenylacetic acid + NADH + H+ (R02536, EC 1.2.1.5). Catalysed by aldehyde dehydrogenase (NAD(P)+): ALDH3A1 (103658510), 103679525, ALDH3B1 (103679621).
  Phenylacetaldehyde <=> Phenylacetic acid. Phenylacetaldehyde + NADP+ + H2O <=> Phenylacetic acid + NADPH + H+ (R02537, EC 1.2.1.5). Catalysed by aldehyde dehydrogenase (NAD(P)+): ALDH3A1, 103679525, ALDH3B1.
  Phenylpyruvate <=> 2-Hydroxy-3-phenylpropenoate (R01378, EC 5.3.2.1). Catalysed by phenylpyruvate tautomerase: MIF (121099900).
  L-Phenylalanine => Phenylpyruvate. L-Phenylalanine + H2O + Oxygen <=> Phenylpyruvate + Ammonia + Hydrogen peroxide (R00689, EC 1.4.3.2). Catalysed by L-amino-acid oxidase: IL4I1 (103657267), 103670918.
  L-Phenylalanine => Phenethylamine. L-Phenylalanine <=> Phenethylamine + CO2 (R00699, EC 4.1.1.28). Catalysed by aromatic-L-amino-acid/L-tryptophan decarboxylase: DDC (103674553).
  Phenethylamine <=> Phenylacetaldehyde. Phenethylamine + Oxygen + H2O <=> Phenylacetaldehyde + Ammonia + Hydrogen peroxide (R02613, EC 1.4.3.21, 1.4.3.4). Catalysed by monoamine oxidase: MAOB (103679199), 103679200; primary-amine oxidase: AOC2 (103672591), AOC3 (103672631).
  L-Phenylalanine => L-Tyrosine. Tetrahydrobiopterin + L-Phenylalanine + Oxygen <=> Dihydrobiopterin + L-Tyrosine + H2O (R01795, EC 1.14.16.1). Catalysed by phenylalanine-4-hydroxylase: PAH (103676494).

This pathway is Phenylalanine metabolism - Ursus maritimus (polar bear).
KEGG pathway umr00360
Class: Metabolism > Amino acid metabolism
